EMBL GEMs Thalassospira xiamenensis M 5 DSM 17429: Murein Recycling
Organism: Thalassospira xiamenensis M 5 DSM 17429
29 reactions and 25 genes.
The model file names no subsystems; reactions are grouped by the subsystem or pathway that their identifiers have in BiGG, VMH, KEGG or MetaCyc, so a group may be only a fragment of its pathway.

1. D-alanine-D-alanine dipeptidase (ALAALAD), EC 3.4.13.22
   D-Alanyl-D-alanine + H2O => 2 D-Alanine  (cytosol)
   Genes: WP_007088442.1

2. Murein D,D-endopeptidase (murein4px4px4p) (periplasm) (MDDEP4pp)
   H2O + Three disacharide linked murein units (tetrapeptide crosslinked tetrapeptide (A2pm->D-ala) & tetrapeptide corsslinked tetrapeptide (A2pm->D-ala)) (middle of chain) => Three disacharide linked murein units (tetrapeptide crosslinked tetrapeptide (A2pm->D-ala), one uncrosslinked tetrapaptide) (middle of chain)  (periplasm)

3. Murein lytic transglycosylase (murein4px4p4p) (periplasm) (MLTGY4pp)
   Three disacharide linked murein units (tetrapeptide crosslinked tetrapeptide (A2pm->D-ala), one uncrosslinked tetrapaptide) (middle of chain) => N-Acetyl-D-glucosamine(anhydrous)N-Acetylmuramyl-tetrapeptide + Two disacharide linked murein units, tetrapeptide corsslinked tetrapeptide (A2pm->D-ala) (middle of chain)  (periplasm)
   Genes: WP_007088496.1 or WP_007089479.1 or WP_007089573.1 or WP_007090240.1 or WP_007092081.1

4. N-Acetyl-D-glucosamine(anhydrous)N-Acetylmuramyl-tetrapeptide amidase (periplasm) (AGM4PApp)
   N-Acetyl-D-glucosamine(anhydrous)N-Acetylmuramyl-tetrapeptide + H2O => L-alanine-D-glutamate-meso-2,6-diaminoheptanedioate-D-alanine + N-Acetyl-D-glucosamine(anhydrous)N-Acetylmuramic acid  (periplasm)
   Genes: WP_007090279.1

5. Tetrapeptide (LalaDgluMdapDala) transport via ABC system (periplasm) (4PEPTabcpp)
   ATP [cytosol] + H2O [cytosol] + L-alanine-D-glutamate-meso-2,6-diaminoheptanedioate-D-alanine [periplasm] => L-alanine-D-glutamate-meso-2,6-diaminoheptanedioate-D-alanine [cytosol] + ADP [cytosol] + H+ [cytosol] + Phosphate [cytosol]
   Genes: WP_007091155.1 and WP_007091156.1 and WP_007091157.1 and WP_007091158.1 and WP_007091159.1

6. Tetrapeptide L,D-carboxypeptidase (4PCP)
   L-alanine-D-glutamate-meso-2,6-diaminoheptanedioate-D-alanine + H2O => L-alanine-D-glutamate-meso-2,6-diaminoheptanedioate + D-Alanine  (cytosol)

7. L-alanyl-gamma-D-glutamyl-meso-diaminopimelate hydrolase (LADGMDH)
   L-alanine-D-glutamate-meso-2,6-diaminoheptanedioate + H2O => Meso-2,6-Diaminoheptanedioate + L-alanine-D-glutamate  (cytosol)

8. L-alanyl-gamma-glutamate epimerase (ALAGLUE), EC 5.1.1.20
   L-alanine-D-glutamate <=> L-alanine-L-glutamate  (cytosol)
   Genes: WP_082242465.1

9. L-alanyl-gamma-L-glutamate peptidase (LALGP), EC 3.4.13.18
   L-alanine-L-glutamate + H2O => L-Alanine + L-Glutamate  (cytosol)
   Genes: WP_007090007.1

10. UDP-N-acetylmuramate:L-alanyl-gamma-D-glutamyl-meso-diaminopimelate ligase (UM3PL)
   L-alanine-D-glutamate-meso-2,6-diaminoheptanedioate + ATP + UDP-N-acetylmuramate => ADP + H+ + Phosphate + UDP-N-acetylmuramoyl-L-alanyl-D-gamma-glutamyl-meso-2,6-diaminopimelate  (cytosol)

11. GlcNAc-anhMurNAc transport in via proton symport (periplasm) (AGMt2pp)
   N-Acetyl-D-glucosamine(anhydrous)N-Acetylmuramic acid [periplasm] + H+ [periplasm] => N-Acetyl-D-glucosamine(anhydrous)N-Acetylmuramic acid [cytosol] + H+ [cytosol]
   Genes: WP_007088575.1

12. N-Acetyl-D-glucosamine(anhydrous)N-Acetylmuramyl beta -1,4-N-acetylglucosaminidase (AGMH)
   N-Acetyl-D-glucosamine(anhydrous)N-Acetylmuramic acid + H2O => N-Acetyl-D-glucosamine + 1,6-anhydrous-N-Acetylmuramate  (cytosol)
   Genes: WP_007089638.1

13. N-acetylglucosamine kinase (ACGAMK), EC 2.7.1.59
   N-Acetyl-D-glucosamine + ATP => N-Acetyl-D-glucosamine 6-phosphate + ADP + H+  (cytosol)
   Genes: WP_007092265.1

14. 1,6-anhydrous-N-Acetylmuramate kinase (ANHMK)
   1,6-anhydrous-N-Acetylmuramate + ATP + H2O => N-acetylmuramate 6-phosphate + ADP + H+  (cytosol)
   Genes: WP_007090263.1

15. GlcNAc-anhMurNAc tetrapeptide transport in via proton symport (periplasm) (AGM4Pt2pp)
   N-Acetyl-D-glucosamine(anhydrous)N-Acetylmuramyl-tetrapeptide [periplasm] + H+ [periplasm] => N-Acetyl-D-glucosamine(anhydrous)N-Acetylmuramyl-tetrapeptide [cytosol] + H+ [cytosol]
   Genes: WP_007088575.1

16. N-Acetyl-D-glucosamine(anhydrous)N-Acetylmuramyl-tetrapeptide amidase (AGM4PA)
   N-Acetyl-D-glucosamine(anhydrous)N-Acetylmuramyl-tetrapeptide + H2O => L-alanine-D-glutamate-meso-2,6-diaminoheptanedioate-D-alanine + N-Acetyl-D-glucosamine(anhydrous)N-Acetylmuramic acid  (cytosol)
   Genes: WP_007089724.1

17. N-Acetyl-D-glucosamine(anhydrous)N-Acetylmuramyl-tetrapeptide beta -1,4-N-acetylglucosaminidase (AGM4PH)
   N-Acetyl-D-glucosamine(anhydrous)N-Acetylmuramyl-tetrapeptide + H2O => N-Acetyl-D-glucosamine + 1,6-anhydrous-N-Acetylmuramyl-tetrapeptide  (cytosol)
   Genes: WP_007089638.1

18. Anhydrous-N-Acetylmuramyl-tetrapeptide amidase (AM4PA)
   1,6-anhydrous-N-Acetylmuramyl-tetrapeptide + H2O => L-alanine-D-glutamate-meso-2,6-diaminoheptanedioate-D-alanine + 1,6-anhydrous-N-Acetylmuramate  (cytosol)
   Genes: WP_007089724.1

19. Murein D,D-endopeptidase (murein4px4p) (periplasm) (MDDEP1pp)
   H2O + Two disacharide linked murein units, tetrapeptide corsslinked tetrapeptide (A2pm->D-ala) (middle of chain) => Two linked disacharide tetrapeptide murein units (uncrosslinked, middle of chain)  (periplasm)

20. Murein lytic transglycosylase (murein4p4p) (periplasm) (MLTGY1pp)
   Two linked disacharide tetrapeptide murein units (uncrosslinked, middle of chain) => 2 N-Acetyl-D-glucosamine(anhydrous)N-Acetylmuramyl-tetrapeptide  (periplasm)
   Genes: WP_007088496.1 or WP_007089479.1 or WP_007089573.1 or WP_007090240.1 or WP_007092081.1

21. Murein L,D-endopeptidase (murein3px3p) (periplasm) (MLDEP1pp)
   H2O + Two disacharide linked murein units, tripeptide crosslinked tripeptide (A2pm->A2pm) (middle of chain) => Two linked disacharide tripeptide murein units (uncrosslinked, middle of chain)  (periplasm)
   Genes: WP_007088343.1 or WP_007089099.1 or WP_007089476.1 or WP_007090155.1 or WP_007090156.1 or WP_007090188.1

22. Murein lytic transglycosylase (murein3p3p) (periplasm) (MLTGY3pp)
   Two linked disacharide tripeptide murein units (uncrosslinked, middle of chain) => 2 N-Acetyl-D-glucosamine(anhydrous)N-Acetylmuramyl-tripeptide  (periplasm)
   Genes: WP_007088496.1 or WP_007089479.1 or WP_007089573.1 or WP_007090240.1 or WP_007092081.1

23. N-Acetyl-D-glucosamine(anhydrous)N-Acetylmuramyl-tripeptide amidase (periplasm) (AGM3PApp)
   N-Acetyl-D-glucosamine(anhydrous)N-Acetylmuramyl-tripeptide + H2O => L-alanine-D-glutamate-meso-2,6-diaminoheptanedioate + N-Acetyl-D-glucosamine(anhydrous)N-Acetylmuramic acid  (periplasm)
   Genes: WP_007090279.1

24. GlcNAc-anhMurNAc tripeptide transport in via proton symport (periplasm) (AGM3Pt2pp)
   N-Acetyl-D-glucosamine(anhydrous)N-Acetylmuramyl-tripeptide [periplasm] + H+ [periplasm] => N-Acetyl-D-glucosamine(anhydrous)N-Acetylmuramyl-tripeptide [cytosol] + H+ [cytosol]
   Genes: WP_007088575.1

25. N-Acetyl-D-glucosamine(anhydrous)N-Acetylmuramyl-tripeptide amidase (AGM3PA)
   N-Acetyl-D-glucosamine(anhydrous)N-Acetylmuramyl-tripeptide + H2O => L-alanine-D-glutamate-meso-2,6-diaminoheptanedioate + N-Acetyl-D-glucosamine(anhydrous)N-Acetylmuramic acid  (cytosol)
   Genes: WP_007089724.1

26. N-Acetyl-D-glucosamine(anhydrous)N-Acetylmuramyl-tripeptide beta -1,4-N-acetylglucosaminidase (AGM3PH)
   N-Acetyl-D-glucosamine(anhydrous)N-Acetylmuramyl-tripeptide + H2O => N-Acetyl-D-glucosamine + 1,6-anhydrous-N-Acetylmuramyl-tripeptide  (cytosol)
   Genes: WP_007089638.1

27. Anhydrous-N-Acetylmuramyl-tripeptide amidase (AM3PA)
   1,6-anhydrous-N-Acetylmuramyl-tripeptide + H2O => L-alanine-D-glutamate-meso-2,6-diaminoheptanedioate + 1,6-anhydrous-N-Acetylmuramate  (cytosol)
   Genes: WP_007089724.1

28. Murein L,D-endopeptidase (murein5px3p) (periplasm) (MLDEP2pp)
   H2O + Two disacharide linked murein units, pentapeptide corsslinked tripeptide (A2pm->A2pm) (middle of chain) => Two linked disacharide pentapeptide and tripeptide murein units (uncrosslinked, middle of chain)  (periplasm)
   Genes: WP_007088343.1 or WP_007089099.1 or WP_007089476.1 or WP_007090155.1 or WP_007090156.1 or WP_007090188.1

29. Murein lytic transglycosylase (murein4p3p) (periplasm) (MLTGY2pp)
   Two linked disacharide tetrapeptide and tripeptide murein units (uncrosslinked, middle of chain) => N-Acetyl-D-glucosamine(anhydrous)N-Acetylmuramyl-tripeptide + N-Acetyl-D-glucosamine(anhydrous)N-Acetylmuramyl-tetrapeptide  (periplasm)
   Genes: WP_007088496.1 or WP_007089479.1 or WP_007089573.1 or WP_007090240.1 or WP_007092081.1

Genes: WP_007091155.1, WP_007091156.1, WP_007091157.1, WP_007091158.1, WP_007091159.1, WP_007092265.1, WP_007089724.1, WP_007090279.1, WP_007089638.1, WP_007088575.1, WP_007088442.1, WP_082242465.1, WP_007090263.1, WP_007090007.1, WP_007088343.1, WP_007089099.1, WP_007089476.1, WP_007090155.1, WP_007090156.1, WP_007090188.1, WP_007088496.1, WP_007089479.1, WP_007089573.1, WP_007090240.1, WP_007092081.1